Path2Models BMID000000141317: Inositol phosphate metabolism
Organism: Cenarchaeum symbiosum (strain A)
5 reactions and 3 genes.
The model assigns no subsystems; reactions are grouped by the KEGG pathway of their KEGG reaction, so a group may be only a fragment of its pathway. Arrows are two-way because the pipeline did not curate directions.

reaction | equation | compartment | EC | gene rule | PMID
MNXR5115_i: D-glyceraldehyde-3-phosphate aldose-ketose-isomerase | glycerone phosphate <-> D-glyceraldehyde 3-phosphate | intracellular | 5.3.1.1 | CENSYa_1177 | -
MNXR60386_i: 1D-myo-inositol-3-phosphate lyase (isomerizing) | beta-D-glucose 6-phosphate(2-) <-> 1D-myo-inositol 3-phosphate(2-) | intracellular | 5.5.1.4 | CENSYa_0379 | -
MNXR3546_i: 1D-myo-Inositol 3-phosphate phosphohydrolase | H2O + 1D-myo-inositol 3-phosphate(2-) <-> myo-inositol + phosphate | intracellular | 3.1.3.25 | CENSYa_1652 | -
MNXR3547_i: 1D-myo-Inositol 4-phosphate phosphohydrolase | H2O + 1D-myo-inositol 4-phosphate(2-) <-> myo-inositol + phosphate | intracellular | 3.1.3.25 | CENSYa_1652 | -
MNXR3542_i: 1D-myo-Inositol 1-phosphate phosphohydrolase | H2O + 1D-myo-inositol 1-phosphate(2-) <-> myo-inositol + phosphate | intracellular | 3.1.3.25 | CENSYa_1652 | -